Organism: Nocardioides panzhihuensis. Proteins placed by automatic annotation (unreviewed entries).

Sub-pathway: N-formimidoyl-L-glutamate from L-histidine
Step 1 of 3: histidine ammonia-lyase (EC 4.3.1.3). Genes: BJ988_000912 (A0A7Z0IQT5)
  L-histidine = trans-urocanate + NH4(+) [RHEA:21232]
Step 2 of 3: urocanate hydratase (EC 4.2.1.49). Genes: hutU (BJ988_000911, A0A7Z0IQY4)
  4-imidazolone-5-propanoate = trans-urocanate + H2O [RHEA:13101]
Step 3 of 3: imidazolonepropionase (EC 3.5.2.7). Genes: hutI (BJ988_000908, A0A7Z0DIZ3)
  4-imidazolone-5-propanoate + H2O = N-formimidoyl-L-glutamate [RHEA:23660]

Pathway: L-histidine degradation into L-glutamate (amino-acid degradation) in Nocardioides panzhihuensis.
